Citrate cycle (TCA cycle) - Ferribacterium limneticum
KEGG pathway fle00020
Organism: Ferribacterium limneticum (Prokaryotes > Bacteria > Betaproteobacteria > Ferribacterium)
Projected from a reference pathway through KEGG orthologs, so not all of it need apply to this organism.
Class: Metabolism > Carbohydrate metabolism

Citrate cycle (TCA cycle, Krebs cycle) (module M00009, complete in this genome):
1. Acetyl-CoA + Oxaloacetate <=> Citrate. Citrate + CoA <=> Acetyl-CoA + H2O + Oxaloacetate (R00351, EC 2.3.3.1). Catalysed by citrate synthase: KI610_08850, gltA (KI610_15025).
2. Citrate <=> Isocitrate. Citrate <=> cis-Aconitate + H2O (R01325, EC 4.2.1.3). Catalysed by aconitate hydratase 2 / 2-methylisocitrate dehydratase: acnB (KI610_15165). Then: Isocitrate <=> cis-Aconitate + H2O (R01900, EC 4.2.1.3). Catalysed by aconitate hydratase 2 / 2-methylisocitrate dehydratase: acnB. Alternatively: Citrate <=> Isocitrate (R01324, EC 4.2.1.3). Catalysed by aconitate hydratase 2 / 2-methylisocitrate dehydratase: acnB.
3. Isocitrate => 2-Oxoglutarate. Isocitrate + NADP+ <=> Oxalosuccinate + NADPH + H+ (R01899, EC 1.1.1.42). Catalysed by isocitrate dehydrogenase: KI610_07435, icd (KI610_07440). Then: Oxalosuccinate <=> 2-Oxoglutarate + CO2 (R00268, EC 1.1.1.42). Catalysed by isocitrate dehydrogenase: KI610_07435, icd. Alternatively: Isocitrate + NADP+ <=> 2-Oxoglutarate + CO2 + NADPH + H+ (R00267, EC 1.1.1.42). Catalysed by isocitrate dehydrogenase: KI610_07435, icd. Alternatively: Isocitrate + NAD+ <=> 2-Oxoglutarate + CO2 + NADH + H+ (R00709, EC 1.1.1.41). Catalysed by isocitrate dehydrogenase (NAD+): KI610_13280.
4. 2-Oxoglutarate + Enzyme N6-(lipoyl)lysine => [Dihydrolipoyllysine-residue succinyltransferase] S-succinyldihydrolipoyllysine. 2-Oxoglutarate + Thiamin diphosphate <=> 3-Carboxy-1-hydroxypropyl-ThPP + CO2 (R00621, EC 1.2.4.2). Catalysed by 2-oxoglutarate dehydrogenase E1 component: KI610_15020. Then: 3-Carboxy-1-hydroxypropyl-ThPP + Enzyme N6-(lipoyl)lysine <=> [Dihydrolipoyllysine-residue succinyltransferase] S-succinyldihydrolipoyllysine + Thiamin diphosphate (R03316, EC 1.2.4.2). Catalysed by 2-oxoglutarate dehydrogenase E1 component: KI610_15020. Alternatively: 2-Oxoglutarate + Enzyme N6-(lipoyl)lysine <=> [Dihydrolipoyllysine-residue succinyltransferase] S-succinyldihydrolipoyllysine + CO2 (R01700, EC 1.2.4.2). Catalysed by 2-oxoglutarate dehydrogenase E1 component: KI610_15020.
5. [Dihydrolipoyllysine-residue succinyltransferase] S-succinyldihydrolipoyllysine <=> Succinyl-CoA + Enzyme N6-(dihydrolipoyl)lysine. Succinyl-CoA + Enzyme N6-(dihydrolipoyl)lysine <=> CoA + [Dihydrolipoyllysine-residue succinyltransferase] S-succinyldihydrolipoyllysine (R02570, EC 2.3.1.61). Catalysed by 2-oxoglutarate dehydrogenase E2 component (dihydrolipoamide succinyltransferase): odhB (KI610_15015).
6. Enzyme N6-(dihydrolipoyl)lysine <=> Enzyme N6-(lipoyl)lysine. Enzyme N6-(dihydrolipoyl)lysine + NAD+ <=> Enzyme N6-(lipoyl)lysine + NADH + H+ (R07618, EC 1.8.1.4). Catalysed by dihydrolipoyl dehydrogenase: lpdA (KI610_02150), lpdA (KI610_15010).
7. Succinyl-CoA <=> Succinate. ATP + Succinate + CoA <=> ADP + Orthophosphate + Succinyl-CoA (R00405, EC 6.2.1.5). Catalysed by succinyl-CoA synthetase alpha subunit: sucD (KI610_03660); succinyl-CoA synthetase beta subunit: sucC (KI610_03655). Alternatively: Succinyl-CoA + Acetate <=> Acetyl-CoA + Succinate (R10343, EC 2.8.3.18). Catalysed by succinyl-CoA:acetate CoA-transferase: KI610_14465.
8. Succinate <=> Fumarate. Quinone + Succinate <=> Hydroquinone + Fumarate (R02164, EC 1.3.5.1). Catalysed by succinate dehydrogenase flavoprotein subunit: sdhA (KI610_15040); succinate dehydrogenase iron-sulfur subunit: KI610_15035; succinate dehydrogenase cytochrome b subunit: sdhC (KI610_15050); succinate dehydrogenase membrane anchor subunit: sdhD (KI610_15045).
9. Fumarate <=> (S)-Malate. (S)-Malate <=> Fumarate + H2O (R01082, EC 4.2.1.2). Catalysed by fumarate hydratase, class I: KI610_14370; fumarate hydratase, class II: fumC (KI610_08475).
10. (S)-Malate <=> Oxaloacetate. (S)-Malate + NAD+ <=> Oxaloacetate + NADH + H+ (R00342, EC 1.1.1.37). Catalysed by malate dehydrogenase: KI610_15060.

Pyruvate oxidation, pyruvate => acetyl-CoA (module M00307, complete in this genome):
1. Pyruvate + Thiamin diphosphate => 2-(alpha-Hydroxyethyl)thiamine diphosphate. Pyruvate + Thiamin diphosphate <=> 2-(alpha-Hydroxyethyl)thiamine diphosphate + CO2 (R00014, EC 1.2.4.1). Catalysed by pyruvate dehydrogenase E1 component: aceE (KI610_02160).
2. 2-(alpha-Hydroxyethyl)thiamine diphosphate + Enzyme N6-(lipoyl)lysine <=> [Dihydrolipoyllysine-residue acetyltransferase] S-acetyldihydrolipoyllysine + Thiamin diphosphate (R03270, EC 1.2.4.1). Catalysed by pyruvate dehydrogenase E1 component: aceE.
3. [Dihydrolipoyllysine-residue acetyltransferase] S-acetyldihydrolipoyllysine <=> Acetyl-CoA + Enzyme N6-(dihydrolipoyl)lysine. Acetyl-CoA + Enzyme N6-(dihydrolipoyl)lysine <=> CoA + [Dihydrolipoyllysine-residue acetyltransferase] S-acetyldihydrolipoyllysine (R02569, EC 2.3.1.12). Catalysed by pyruvate dehydrogenase E2 component (dihydrolipoyllysine-residue acetyltransferase): aceF (KI610_02155).
Alternative to steps 1-3: Pyruvate => Acetyl-CoA. Pyruvate + CoA + NAD+ <=> Acetyl-CoA + CO2 + NADH + H+ (R00209, EC 1.2.1.104). Catalysed by pyruvate dehydrogenase E1 component: aceE; dihydrolipoyl dehydrogenase: lpdA; pyruvate dehydrogenase E2 component (dihydrolipoyllysine-residue acetyltransferase): aceF. Alternatively: 2 Reduced ferredoxin + Acetyl-CoA + CO2 + 2 H+ <=> 2 Oxidized ferredoxin + Pyruvate + CoA (R01196, EC 1.2.7.1). Catalysed by pyruvate-ferredoxin/flavodoxin oxidoreductase: nifJ (KI610_14900). Alternatively: Pyruvate + CoA + Oxidized flavodoxin <=> Acetyl-CoA + CO2 + Reduced flavodoxin (R10866, EC 1.2.8.1). Catalysed by pyruvate-ferredoxin/flavodoxin oxidoreductase: nifJ.
4. Enzyme N6-(dihydrolipoyl)lysine <=> Enzyme N6-(lipoyl)lysine. Reaction R07618 (lpdA), as in step 6 of module M00009.

Further reactions:
Oxaloacetate => Phosphoenolpyruvate. GTP + Oxaloacetate <=> GDP + Phosphoenolpyruvate + CO2 (R00431, EC 4.1.1.32). Catalysed by phosphoenolpyruvate carboxykinase (GTP): KI610_06160.
Oxaloacetate => Phosphoenolpyruvate. ITP + Oxaloacetate <=> IDP + Phosphoenolpyruvate + CO2 (R00726, EC 4.1.1.32). Catalysed by phosphoenolpyruvate carboxykinase (GTP): KI610_06160.
Pyruvate => Oxaloacetate. ATP + Pyruvate + HCO3- <=> ADP + Orthophosphate + Oxaloacetate (R00344, EC 6.4.1.1). Catalysed by pyruvate carboxylase: KI610_13130, KI610_13770.

Modules complete in this genome:
Citrate cycle, first carbon oxidation, oxaloacetate => 2-oxoglutarate (M00010)
Citrate cycle, second carbon oxidation, 2-oxoglutarate => oxaloacetate (M00011)
Gluconeogenesis, oxaloacetate => fructose-6P (M00003)
Citrate cycle (TCA cycle, Krebs cycle) (M00009)
Pyruvate oxidation, pyruvate => acetyl-CoA (M00307)
